One carbon pool by folate - Paenibacillus naphthalenovorans
KEGG pathway pnp00670
Organism: Paenibacillus naphthalenovorans (Prokaryotes > Bacteria > Bacilli > Paenibacillus)
Derived from the reference map by orthology, which does not show that the pathway is active here.
Class: Metabolism > Metabolism of cofactors and vitamins

[C1-unit interconversion, prokaryotes (module M00140, partly present)]
Step 1: Tetrahydrofolate <=> 5,10-Methylenetetrahydrofolate. 5,10-Methylenetetrahydrofolate + Glycine + H2O <=> Tetrahydrofolate + L-Serine (R00945, EC 2.1.2.1). Catalysed by glycine hydroxymethyltransferase: IJ22_42410.
Step 2: 5,10-Methylenetetrahydrofolate <=> 5,10-Methenyltetrahydrofolate. 5,10-Methylenetetrahydrofolate + NADP+ <=> 5,10-Methenyltetrahydrofolate + NADPH (R01220, EC 1.5.1.5). Catalysed by methylenetetrahydrofolate dehydrogenase (NADP+) / methenyltetrahydrofolate cyclohydrolase: IJ22_24160.
Step 3: 5,10-Methenyltetrahydrofolate <=> 10-Formyltetrahydrofolate. 5,10-Methenyltetrahydrofolate + H2O <=> 10-Formyltetrahydrofolate + H+ (R01655, EC 3.5.4.9). Catalysed by methylenetetrahydrofolate dehydrogenase (NADP+) / methenyltetrahydrofolate cyclohydrolase: IJ22_24160.
Step 4: 10-Formyltetrahydrofolate <=> Tetrahydrofolate. Reaction R00943. No gene is listed for this step.

[Methionine degradation (module M00035, partly present)]
Step 1: L-Methionine => S-Adenosyl-L-methionine. Orthophosphate + Diphosphate + S-Adenosyl-L-methionine <=> ATP + L-Methionine + H2O (R00177, EC 2.5.1.6). Catalysed by S-adenosylmethionine synthetase: IJ22_41970.
Step 2: S-Adenosyl-L-methionine => S-Adenosyl-L-homocysteine. S-Adenosyl-L-methionine + DNA cytosine <=> S-Adenosyl-L-homocysteine + 5-Methylcytosine in DNA (R04858, EC 2.1.1.37). Catalysed by DNA (cytosine-5)-methyltransferase 1: IJ22_17710, IJ22_28040.
Step 3: S-Adenosyl-L-homocysteine => L-Homocysteine. S-Adenosyl-L-homocysteine + H2O <=> Adenosine + L-Homocysteine (R00192, EC 3.13.2.1). Catalysed by adenosylhomocysteinase: IJ22_09760.
Step 4: L-Serine + L-Homocysteine => L-Cystathionine. Reaction R01290. No gene is listed for this step.

[Further reactions]
  Betaine aldehyde => Betaine. Betaine aldehyde + NAD+ + H2O <=> Betaine + NADH + 2 H+ (R02565, EC 1.2.1.8). Catalysed by betaine-aldehyde dehydrogenase: IJ22_36470.
  Betaine aldehyde => Betaine. Betaine aldehyde + NADP+ + H2O <=> Betaine + NADPH + 2 H+ (R02566, EC 1.2.1.8). Catalysed by betaine-aldehyde dehydrogenase: IJ22_36470.
  5-Methyltetrahydrofolate <=> Tetrahydrofolate. 5-Methyltetrahydrofolate + L-Homocysteine <=> Tetrahydrofolate + L-Methionine (R00946, EC 2.1.1.13). Catalysed by 5-methyltetrahydrofolate--homocysteine methyltransferase: IJ22_21080; methionine synthase / methylenetetrahydrofolate reductase (NADH): IJ22_11730.
  Tetrahydrofolate <=> 5,10-Methylenetetrahydrofolate. [Protein]-S8-aminomethyldihydrolipoyllysine + Tetrahydrofolate <=> Dihydrolipoylprotein + 5,10-Methylenetetrahydrofolate + Ammonia (R04125, EC 2.1.2.10). Catalysed by glycine cleavage system T protein (aminomethyltransferase): IJ22_30750.
  5,10-Methylenetetrahydrofolate <=> Dihydrofolate. dUMP + 5,10-Methylenetetrahydrofolate <=> Dihydrofolate + dTMP (R02101, EC 2.1.1.45). Catalysed by thymidylate synthase: IJ22_17330, IJ22_35550.
  Dihydrofolate <=> Tetrahydrofolate. Tetrahydrofolate + NAD+ <=> Dihydrofolate + NADH + H+ (R00936, EC 1.5.1.3). Catalysed by dihydrofolate reductase: IJ22_17320, IJ22_35540.
  Dihydrofolate <=> Tetrahydrofolate. Tetrahydrofolate + NADP+ <=> Dihydrofolate + NADPH + H+ (R00939, EC 1.5.1.3). Catalysed by dihydrofolate reductase: IJ22_17320, IJ22_35540.
  5,10-Methylenetetrahydrofolate => 5-Methyltetrahydrofolate. 5-Methyltetrahydrofolate + NAD+ <=> 5,10-Methylenetetrahydrofolate + NADH + H+ (R07168, EC 1.5.1.54). Catalysed by methylenetetrahydrofolate reductase (NADH): IJ22_33790; methionine synthase / methylenetetrahydrofolate reductase (NADH): IJ22_11730.
  5,10-Methenyltetrahydrofolate => Folinic acid. Folinic acid <=> 5,10-Methenyltetrahydrofolate + H2O (R02300, EC 2.1.2.10). Catalysed by glycine cleavage system T protein (aminomethyltransferase): IJ22_30750.
  Folinic acid => 5,10-Methenyltetrahydrofolate. ATP + Folinic acid + H+ <=> ADP + Orthophosphate + 5,10-Methenyltetrahydrofolate (R02301, EC 6.3.3.2). Catalysed by 5-formyltetrahydrofolate cyclo-ligase: IJ22_38500.
  5,10-Methenyltetrahydrofolate => Tetrahydrofolate. 5'-Phosphoribosylglycinamide + 5,10-Methenyltetrahydrofolate + H2O <=> 5'-Phosphoribosyl-N-formylglycinamide + Tetrahydrofolate (R04326, EC 2.1.2.2). Catalysed by phosphoribosylglycinamide formyltransferase 1: IJ22_50620.
  10-Formyltetrahydrofolate => Tetrahydrofolate. 10-Formyltetrahydrofolate + H2O <=> Formate + Tetrahydrofolate (R00944, EC 3.5.1.10). Catalysed by formyltetrahydrofolate deformylase: IJ22_38000.
  10-Formyltetrahydrofolate <=> Tetrahydrofolate. 10-Formyltetrahydrofolate + 5'-Phosphoribosylglycinamide <=> Tetrahydrofolate + 5'-Phosphoribosyl-N-formylglycinamide (R04325, EC 2.1.2.2). Catalysed by phosphoribosylglycinamide formyltransferase 1: IJ22_50620.
  10-Formyltetrahydrofolate <=> Tetrahydrofolate. 10-Formyltetrahydrofolate + 1-(5'-Phosphoribosyl)-5-amino-4-imidazolecarboxamide <=> Tetrahydrofolate + 1-(5'-Phosphoribosyl)-5-formamido-4-imidazolecarboxamide (R04560, EC 2.1.2.3). Catalysed by phosphoribosylaminoimidazolecarboxamide formyltransferase / IMP cyclohydrolase: IJ22_50630.
  Folate => Tetrahydrofolate. Tetrahydrofolate + 2 NAD+ <=> Folate + 2 NADH + 2 H+ (R00937, EC 1.5.1.3). Catalysed by dihydrofolate reductase: IJ22_17320, IJ22_35540.
  Folate => Tetrahydrofolate. Tetrahydrofolate + 2 NADP+ <=> Folate + 2 NADPH + 2 H+ (R00940, EC 1.5.1.3). Catalysed by dihydrofolate reductase: IJ22_17320, IJ22_35540.
  Folate <=> Dihydrofolate. Dihydrofolate + NAD+ <=> Folate + NADH + H+ (R02235, EC 1.5.1.3). Catalysed by dihydrofolate reductase: IJ22_17320, IJ22_35540.
  Folate <=> Dihydrofolate. Dihydrofolate + NADP+ <=> Folate + NADPH + H+ (R02236, EC 1.5.1.3). Catalysed by dihydrofolate reductase: IJ22_17320, IJ22_35540.

[Other genes on the map]
  IJ22_30760: subunit 1 of glycine dehydrogenase [K00282; EC 1.4.4.2]
  IJ22_30770: subunit 2 of glycine dehydrogenase [K00283; EC 1.4.4.2]
  IJ22_24000: dihydrolipoamide dehydrogenase [K00382; EC 1.8.1.4]
  IJ22_26490: dihydrolipoamide dehydrogenase [K00382; EC 1.8.1.4]
  IJ22_27040: acetoin dehydrogenase [K00382; EC 1.8.1.4]
  IJ22_27650: dihydrolipoamide dehydrogenase [K00382; EC 1.8.1.4]
  IJ22_36220: dihydrolipoamide dehydrogenase [K00382; EC 1.8.1.4]
  IJ22_30740: glycine cleavage system protein H [K02437]
  IJ22_37250: glycine cleavage system protein H [K02437]

[Modules complete in this genome]
  Glycine cleavage system (M00621)
